(R)-mevalonate degradation in Maribacter algarum (ex Zhang et al. 2020)

Class: Metabolic intermediate metabolism. Proteins placed by automatic annotation (unreviewed entries).

Sub-pathway: (S)-3-hydroxy-3-methylglutaryl-CoA from (R)-mevalonate
Step 1 of 1: hydroxymethylglutaryl-CoA reductase (EC 1.1.1.88). Genes: FEE95_08660 (A0A5S3Q1K0)
  (R)-mevalonate + 2 NAD(+) + CoA = (3S)-3-hydroxy-3-methylglutaryl-CoA + 2 NADH + 2 H(+) [RHEA:14833]
